# Nucleotide excision repair - Shewanella litorisediminis
KEGG pathway slit03420
Organism: Shewanella litorisediminis (Prokaryotes > Bacteria > other Gammaproteobacteria > Shewanella)
The steps and any description are KEGG's general ones. This genome's genes are matched to them by orthology.
Class: Genetic Information Processing > Replication and repair

Nucleotide excision repair (NER) is a mechanism to recognize and repair bulky DNA damage caused by compounds, environmental carcinogens, and exposure to UV-light. In humans hereditary defects in the NER pathway are linked to at least three diseases: xeroderma pigmentosum (XP), Cockayne syndrome (CS), and trichothiodystrophy (TTD). The repair of damaged DNA involves at least 30 polypeptides within two different sub-pathways of NER known as transcription-coupled repair (TCR-NER) and global genome repair (GGR-NER). TCR refers to the expedited repair of lesions located in the actively transcribed strand of genes by RNA polymerase II (RNAP II). In GGR-NER the first step of damage recognition involves XPC-hHR23B complex together with XPE complex (in prokaryotes, uvrAB complex). The following steps of GGR-NER and TCR-NER are similar.

## Genes
* mfd (JQC75_06555): transcription-repair coupling factor [K03723; EC 5.6.2.4]
* uvrA (JQC75_02465): excinuclease ABC subunit UvrA [K03701]
* uvrB (JQC75_09250): excinuclease ABC subunit UvrB [K03702]
* uvrC (JQC75_07980): excinuclease ABC subunit UvrC [K03703]
* uvrD (JQC75_02005): DNA helicase II [K03657; EC 5.6.2.4]
* polA (JQC75_00445): DNA polymerase I [K02335; EC 2.7.7.7]
* ligA (JQC75_07450): NAD-dependent DNA ligase LigA [K01972; EC 6.5.1.2]
